EMBL GEMs Akkermansia glycaniphila: Methylglyoxal Metabolism
Organism: Akkermansia glycaniphila
4 reactions and 3 genes.
The model file names no subsystems; reactions are grouped by the subsystem or pathway that their identifiers have in BiGG, VMH, KEGG or MetaCyc, so a group may be only a fragment of its pathway.

1. Methylglyoxal synthase, EC 4.2.3.3
   Dihydroxyacetone phosphate -> Methylglyoxal + Phosphate  (cytosol)
   Genes: none (spontaneous)

2. Aldose reductase (methylglyoxal), EC 1.1.1.-
   H+ + Methylglyoxal + NADPH -> Acetol + NADP+  (cytosol)
   Genes: WP_067776374.1

3. Lactoylglutathione lyase, EC 4.4.1.5
   Reduced glutathione + Methylglyoxal -> (R)-S-Lactoylglutathione  (cytosol)
   Genes: WP_067775034.1

4. Hydroxyacylglutathione hydrolase, EC 3.1.2.6
   H2O + (R)-S-Lactoylglutathione -> Reduced glutathione + H+ + D-Lactate  (cytosol)
   Genes: WP_067774481.1